Organism: Frondihabitans australicus. Proteins placed by automatic annotation (unreviewed entries).

Sub-pathway: heme O from protoheme
Step 1 of 1: heme o synthase (EC 2.5.1.141). Genes: ctaB (C8E83_1265, A0A495IDS7)
  heme b + (2E,6E)-farnesyl diphosphate + H2O = Fe(II)-heme o + diphosphate [RHEA:28070]

Pathway: heme O biosynthesis (porphyrin-containing compound metabolism) in Frondihabitans australicus.
